D-alanine biosynthesis in Chryseobacterium soli

Class: Amino-acid biosynthesis. Proteins placed by automatic annotation (unreviewed entries).

Sub-pathway: D-alanine from L-alanine
Step 1 of 1: alanine racemase (EC 5.1.1.1). Genes: IW15_02325 (A0A086AC86)
  L-alanine = D-alanine [RHEA:20249]
